Pathway: Aminoacyl-tRNA biosynthesis - Paenibacillus sonchi
KEGG pathway pson00970
Organism: Paenibacillus sonchi (Prokaryotes > Bacteria > Bacilli > Paenibacillus)
Derived from the reference map by orthology, which does not show that the pathway is active here.
Class: Genetic Information Processing > Translation

Reactions
  L-Tyrosine => L-Tyrosyl-tRNA(Tyr). ATP + L-Tyrosine + tRNA(Tyr) <=> AMP + Diphosphate + L-Tyrosyl-tRNA(Tyr) (R02918, EC 6.1.1.1). Catalysed by tyrosyl-tRNA synthetase: JI735_18085.
  L-Alanine => L-Alanyl-tRNA. ATP + L-Alanine + tRNA(Ala) <=> AMP + Diphosphate + L-Alanyl-tRNA (R03038, EC 6.1.1.7). Catalysed by alanyl-tRNA synthetase: alaS (JI735_18185), JI735_24410.
  L-Arginine => L-Arginyl-tRNA(Arg). ATP + L-Arginine + tRNA(Arg) <=> AMP + Diphosphate + L-Arginyl-tRNA(Arg) (R03646, EC 6.1.1.19). Catalysed by arginyl-tRNA synthetase: argS (JI735_02485), JI735_09220.
  L-Asparagine => L-Asparaginyl-tRNA(Asn). ATP + L-Asparagine + tRNA(Asn) <=> AMP + Diphosphate + L-Asparaginyl-tRNA(Asn) (R03648, EC 6.1.1.22). Catalysed by asparaginyl-tRNA synthetase: asnS (JI735_29910).
  L-Asparaginyl-tRNA(Asn) => L-Aspartyl-tRNA(Asn). L-Asparaginyl-tRNA(Asn) + L-Glutamate + Orthophosphate + ADP <=> L-Aspartyl-tRNA(Asn) + L-Glutamine + ATP + H2O (R04212, EC 6.3.5.6). Catalysed by aspartyl-tRNA(Asn)/glutamyl-tRNA(Gln) amidotransferase subunit A: gatA (JI735_04195); aspartyl-tRNA(Asn)/glutamyl-tRNA(Gln) amidotransferase subunit B: gatB (JI735_04190); aspartyl-tRNA(Asn)/glutamyl-tRNA(Gln) amidotransferase subunit C: gatC (JI735_04200).
  L-Cysteine => L-Cysteinyl-tRNA(Cys). ATP + L-Cysteine + tRNA(Cys) <=> AMP + Diphosphate + L-Cysteinyl-tRNA(Cys) (R03650, EC 6.1.1.16). Catalysed by cysteinyl-tRNA synthetase: JI735_05535.
  L-Glutamine => Glutaminyl-tRNA. ATP + L-Glutamine + tRNA(Gln) <=> AMP + Diphosphate + Glutaminyl-tRNA (R03652, EC 6.1.1.18). Catalysed by glutaminyl-tRNA synthetase: JI735_04800.
  Glutaminyl-tRNA => L-Glutamyl-tRNA(Gln). Glutaminyl-tRNA + L-Glutamate + Orthophosphate + ADP <=> L-Glutamyl-tRNA(Gln) + L-Glutamine + ATP + H2O (R03905, EC 6.3.5.7). Catalysed by aspartyl-tRNA(Asn)/glutamyl-tRNA(Gln) amidotransferase subunit A: gatA; aspartyl-tRNA(Asn)/glutamyl-tRNA(Gln) amidotransferase subunit B: gatB; aspartyl-tRNA(Asn)/glutamyl-tRNA(Gln) amidotransferase subunit C: gatC.
  Glycine => Glycyl-tRNA(Gly). ATP + Glycine + tRNA(Gly) <=> AMP + Diphosphate + Glycyl-tRNA(Gly) (R03654, EC 6.1.1.14). Catalysed by glycyl-tRNA synthetase alpha chain: glyQ (JI735_00935); glycyl-tRNA synthetase beta chain: JI735_00930.
  L-Histidine => L-Histidyl-tRNA(His). ATP + L-Histidine + tRNA(His) <=> AMP + Diphosphate + L-Histidyl-tRNA(His) (R03655, EC 6.1.1.21). Catalysed by histidyl-tRNA synthetase: JI735_01420, JI735_21270.
  L-Isoleucine => L-Isoleucyl-tRNA(Ile). ATP + L-Isoleucine + tRNA(Ile) <=> AMP + Diphosphate + L-Isoleucyl-tRNA(Ile) (R03656, EC 6.1.1.5). Catalysed by isoleucyl-tRNA synthetase: JI735_00600.
  L-Leucine => L-Leucyl-tRNA. ATP + L-Leucine + tRNA(Leu) <=> AMP + Diphosphate + L-Leucyl-tRNA (R03657, EC 6.1.1.4). Catalysed by leucyl-tRNA synthetase: JI735_01285.
  L-Lysine => L-Lysyl-tRNA. ATP + L-Lysine + tRNA(Lys) <=> AMP + Diphosphate + L-Lysyl-tRNA (R03658, EC 6.1.1.6). Catalysed by lysyl-tRNA synthetase, class I: JI735_24370.
  L-Methionine => L-Methionyl-tRNA. ATP + L-Methionine + tRNA(Met) <=> AMP + Diphosphate + L-Methionyl-tRNA (R03659, EC 6.1.1.10). Catalysed by methionyl-tRNA synthetase: metG (JI735_31300).
  L-Phenylalanine => L-Phenylalanyl-tRNA(Phe). ATP + L-Phenylalanine + tRNA(Phe) <=> AMP + Diphosphate + L-Phenylalanyl-tRNA(Phe) (R03660, EC 6.1.1.20). Catalysed by phenylalanyl-tRNA synthetase alpha chain: pheS (JI735_18475), pheS (JI735_21200); phenylalanyl-tRNA synthetase beta chain: JI735_18480, JI735_21205, JI735_21210.
  L-Proline => L-Prolyl-tRNA(Pro). ATP + L-Proline + tRNA(Pro) <=> AMP + Diphosphate + L-Prolyl-tRNA(Pro) (R03661, EC 6.1.1.15). Catalysed by prolyl-tRNA synthetase: JI735_26085, JI735_27930.
  L-Serine => L-Seryl-tRNA(Ser). ATP + L-Serine + tRNA(Ser) <=> AMP + Diphosphate + L-Seryl-tRNA(Ser) (R03662, EC 6.1.1.11). Catalysed by seryl-tRNA synthetase: serS (JI735_09075), serS (JI735_11380).
  L-Threonine => L-Threonyl-tRNA(Thr). ATP + L-Threonine + tRNA(Thr) <=> AMP + Diphosphate + L-Threonyl-tRNA(Thr) (R03663, EC 6.1.1.3). Catalysed by threonyl-tRNA synthetase: thrS (JI735_18805), thrS (JI735_24190).
  L-Tryptophan => L-Tryptophanyl-tRNA(Trp). ATP + L-Tryptophan + tRNA(Trp) <=> AMP + Diphosphate + L-Tryptophanyl-tRNA(Trp) (R03664, EC 6.1.1.2). Catalysed by tryptophanyl-tRNA synthetase: trpS (JI735_03350), trpS (JI735_23260).
  L-Aspartate => L-Aspartyl-tRNA(Asp). tRNA(Asp) + L-Aspartate + ATP <=> L-Aspartyl-tRNA(Asp) + Diphosphate + AMP (R05577, EC 6.1.1.12). Catalysed by aspartyl-tRNA synthetase: aspS (JI735_01415).
  L-Serine => L-Seryl-tRNA(Sec). ATP + L-Serine + tRNA(Sec) <=> AMP + Diphosphate + L-Seryl-tRNA(Sec) (R08218, EC 6.1.1.11). Catalysed by seryl-tRNA synthetase: serS.
  L-Seryl-tRNA(Sec) => L-Selenocysteinyl-tRNA(Sec). L-Seryl-tRNA(Sec) + Selenophosphoric acid <=> L-Selenocysteinyl-tRNA(Sec) + Orthophosphate (R08219, EC 2.9.1.1). Catalysed by L-seryl-tRNA(Ser) seleniumtransferase: JI735_04630.

Other genes on the map
  JI735_05180: tRNA-Ala [K14218]
  JI735_05620: tRNA-Ala [K14218]
  JI735_09315: tRNA-Ala [K14218]
  JI735_20605: tRNA-Ala [K14218]
  JI735_01700: tRNA-Arg [K14219]
  JI735_02415: tRNA-Arg [K14219]
  JI735_02490: tRNA-Arg [K14219]
  JI735_05125: tRNA-Arg [K14219]
  JI735_09540: tRNA-Arg [K14219]
  JI735_13280: tRNA-Arg [K14219]
  JI735_04145: tRNA-Asn [K14220]
  JI735_05165: tRNA-Asn [K14220]
  JI735_13230: tRNA-Asn [K14220]
  JI735_15205: tRNA-Asn [K14220]
  JI735_01710: tRNA-Asp [K14221]
  JI735_04120: tRNA-Asp [K14221]
  JI735_09345: tRNA-Asp [K14221]
  JI735_13255: tRNA-Asp [K14221]
  JI735_04075: tRNA-Cys [K14222]
  JI735_04085: tRNA-Gln [K14223]
  JI735_05145: tRNA-Gln [K14223]
  JI735_13260: tRNA-Gln [K14223]
  JI735_01725: tRNA-Glu [K14224]
  JI735_04135: tRNA-Glu [K14224]
  JI735_05155: tRNA-Glu [K14224]
  JI735_13240: tRNA-Glu [K14224]
  JI735_15245: tRNA-Glu [K14224]
  JI735_01705: tRNA-Gly [K14225]
  JI735_04080: tRNA-Gly [K14225]
  JI735_05115: tRNA-Gly [K14225]
  JI735_05130: tRNA-Gly [K14225]
  JI735_13275: tRNA-Gly [K14225]
  JI735_13290: tRNA-Gly [K14225]
  JI735_16155: tRNA-Gly [K14225]
  JI735_04090: tRNA-His [K14226]
  JI735_04095: tRNA-His [K14226]
  JI735_05185: tRNA-Ile [K14227]
  JI735_09310: tRNA-Ile [K14227]
  JI735_13225: tRNA-Ile [K14227]
  JI735_00445: tRNA-Leu [K14228]
  JI735_01695: tRNA-Leu [K14228]
  JI735_04070: tRNA-Leu [K14228]
  JI735_05135: tRNA-Leu [K14228]
  JI735_10010: tRNA-Leu [K14228]
  JI735_13270: tRNA-Leu [K14228]
  JI735_15250: tRNA-Leu [K14228]
  JI735_15260: tRNA-Leu [K14228]
  JI735_15275: tRNA-Leu [K14228]
  JI735_21340: tRNA-Leu [K14228]
  JI735_21880: tRNA-Leu [K14228]
  JI735_32895: tRNA-Leu [K14228]
  JI735_33515: tRNA-Leu [K14228]
  JI735_05140: tRNA-Lys [K14229]
  JI735_09360: tRNA-Lys [K14229]
  JI735_13265: tRNA-Lys [K14229]
  JI735_20610: tRNA-Lys [K14229]
  JI735_20780: tRNA-Lys [K14229]
  JI735_00520: tRNA-Ile [K14230]
  JI735_00525: tRNA-Met [K14230]
  JI735_01715: tRNA-Met [K14230]
  JI735_04125: tRNA-Met [K14230]
  JI735_09330: tRNA-Met [K14230]
  JI735_13250: tRNA-Met [K14230]
  JI735_04115: tRNA-Phe [K14231]
  JI735_09350: tRNA-Phe [K14231]
  JI735_05110: tRNA-Pro [K14232]
  JI735_05120: tRNA-Pro [K14232]
  JI735_13285: tRNA-Pro [K14232]
  JI735_18170: tRNA-Pro [K14232]
  JI735_28280: tRNA-Pro [K14232]
  JI735_04140: tRNA-Ser [K14233]
  JI735_08560: tRNA-Ser [K14233]
  JI735_09080: tRNA-Ser [K14233]
  JI735_09325: tRNA-Ser [K14233]
  JI735_13235: tRNA-Ser [K14233]
  JI735_15210: tRNA-Ser [K14233]
  JI735_04110: tRNA-Thr [K14234]
  JI735_05160: tRNA-Thr [K14234]
  JI735_09340: tRNA-Thr [K14234]
  JI735_11420: tRNA-Thr [K14234]
  JI735_04100: tRNA-Trp [K14235]
  JI735_04105: tRNA-Tyr [K14236]
  JI735_09355: tRNA-Tyr [K14236]
  JI735_01720: tRNA-Val [K14237]
  JI735_04130: tRNA-Val [K14237]
  JI735_05150: tRNA-Val [K14237]
  JI735_09335: tRNA-Val [K14237]
  JI735_13245: tRNA-Val [K14237]
  JI735_27495: tRNA-Val [K14237]
